Organism: Zea mays
Source: MapMan bin assignment (MapMan store resource 537)

Genes assigned to this bin (8):
- LOC100216740 (putative ADP-ribosylation factor GTPase-activating protein AGD11)
- LOC100272989 (putative calcium-dependent lipid-binding (CaLB domain) family protein)
- LOC100273517 (putative calcium-dependent lipid-binding (CaLB domain) family protein)
- LOC100283383 (uncharacterized LOC100283383)
- LOC100381421 (uncharacterized LOC100381421)
- LOC100382772 (putative calcium-dependent lipid-binding (CaLB domain) family protein)
- LOC103649079 (ADP-ribosylation factor GTPase-activating protein AGD12)
- Zm00001d007340

MapMan bin: Vesicle trafficking > retrograde trafficking > Coat protein I (COPI) coatomer machinery > coat protein recruiting > ARF-GTPase activation > class III ARF-GAP protein
Identifier: 22.2.1.2.3.3
Parent bin: Vesicle trafficking > retrograde trafficking > Coat protein I (COPI) coatomer machinery > coat protein recruiting > ARF-GTPase activation
